# Mismatch repair - Talaromyces rugulosus
KEGG pathway trg03430
Organism: Talaromyces rugulosus (Eukaryotes > Fungi > Ascomycetes > Eurotiomycetes)
Genes are placed on KEGG's reference pathway by orthology. The organism may not use every step.
Class: Genetic Information Processing > Replication and repair

[Genes]
- TRUGW13939_09948: uncharacterized protein [K03657; EC 5.6.2.4]
- TRUGW13939_05285: uncharacterized protein [K10858]
- TRUGW13939_05651: uncharacterized protein [K08734]
- TRUGW13939_10071: uncharacterized protein [K08737]
- TRUGW13939_03274: uncharacterized protein [K08735]
- TRUGW13939_01703: uncharacterized protein [K08736]
- TRUGW13939_03473: uncharacterized protein [K08739]
- TRUGW13939_07037: uncharacterized protein [K10754]
- TRUGW13939_04562: uncharacterized protein [K10755]
- TRUGW13939_02617: uncharacterized protein [K10756]
- TRUGW13939_07039: uncharacterized protein [K10756]
- TRUGW13939_00467: uncharacterized protein [K04802]
- TRUGW13939_10114: uncharacterized protein [K10746; EC 3.1.-.-]
- TRUGW13939_06091: uncharacterized protein [K07466]
- TRUGW13939_00138: uncharacterized protein [K10739]
- TRUGW13939_04992: uncharacterized protein [K02327; EC 2.7.7.7]
- TRUGW13939_09888: uncharacterized protein [K02328]
- TRUGW13939_05244: uncharacterized protein [K03505]
- TRUGW13939_06294: uncharacterized protein [K10747; EC 6.5.1.1, 6.5.1.6, 6.5.1.7]
